Organism: Hyphomonas polymorpha PS728. Proteins placed by automatic annotation (unreviewed entries).

Member: 3-deoxy-8-phosphooctulonate synthase (EC 2.5.1.55). Genes: HPO_01425 (A0A062VPG3)
  D-arabinose 5-phosphate + phosphoenolpyruvate + H2O = 3-deoxy-alpha-D-manno-2-octulosonate-8-phosphate + phosphate [RHEA:14053]

Pathway: lipopolysaccharide biosynthesis (bacterial outer membrane biogenesis) in Hyphomonas polymorpha PS728.
